STX17
Organism: Homo sapiens
Evidence: text mining, prediction, high-throughput screens or automatic expansion of pathway diagrams; not curated as such by hand
Identifier: P56962
Protein name: Syntaxin-17

Text-mined or predicted regulation:
1. Transcription factors without a cited paper, each regulates transcription of STX17: BATF, BCL11A, EBF1, IRF4, MEF2A, PAX5, POU2F2, SPI1, TBP [ENCODE-distal]; CTCF, ETS1, FOXA1, GATA3, STAT1, TFAP2C [PAZAR, DoRothEA confidence D]; EGR1 [HOCOMOCO, PAZAR, DoRothEA confidence C]; SMAD4 [ReMap, DoRothEA confidence D]